Organism: Planktothrix paucivesiculata PCC 9631. Proteins placed by automatic annotation (unreviewed entries).

Sub-pathway: (R)-pantoate from 3-methyl-2-oxobutanoate
Step 1 of 2: 3-methyl-2-oxobutanoate hydroxymethyltransferase (EC 2.1.2.11). Genes: panB (PL9631_660155, A0A7Z9BZU8)
  (6R)-5,10-methylene-5,6,7,8-tetrahydrofolate + 3-methyl-2-oxobutanoate + H2O = 2-dehydropantoate + (6S)-5,6,7,8-tetrahydrofolate [RHEA:11824]

Sub-pathway: beta-alanine from L-aspartate
Step 1 of 1: aspartate 1-decarboxylase (EC 4.1.1.11). Genes: panD (PL9631_90008, A0A7Z9BZZ4)
  L-aspartate + H(+) = beta-alanine + CO2 [RHEA:19497]

Sub-pathway: (R)-pantothenate from (R)-pantoate and beta-alanine
Step 1 of 1: pantoate--beta-alanine ligase (AMP-forming) (EC 6.3.2.1); (d)CMP kinase (EC 2.7.4.25). Genes: panC/cmk (PL9631_940164, A0A7Z9C461)
  (R)-pantoate + beta-alanine + ATP = (R)-pantothenate + AMP + diphosphate + H(+) [RHEA:10912]
  CMP + ATP = CDP + ADP [RHEA:11600]
  dCMP + ATP = dCDP + ADP [RHEA:25094]

Pathway: (R)-pantothenate biosynthesis (cofactor biosynthesis) in Planktothrix paucivesiculata PCC 9631.
